Organism: Actinophytocola xinjiangensis. Proteins placed by automatic annotation (unreviewed entries).

Sub-pathway: carbamoyl phosphate from L-arginine
Step 1 of 2: arginine deiminase (EC 3.5.3.6). Genes: arcA (BLA60_32580, A0A7Z1AVF8)
  L-arginine + H2O = L-citrulline + NH4(+) [RHEA:19597]

Pathway: L-arginine degradation via ADI pathway (amino-acid degradation) in Actinophytocola xinjiangensis.
